Organism: Arabidopsis thaliana

Ligands in cell-cell communication lists:
AGP30 (Non-classical arabinogalactan protein 30): listed by PlantPhoneDB; from STRING
AT1G15190: listed by PlantPhoneDB; from STRING
FLA21 (Fasciclin-like arabinogalactan protein 21): listed by PlantPhoneDB; from STRING
MUM2: listed by PlantPhoneDB; from STRING

Receptor: SOS5